Organism: Magnolia biondii
Source: MapMan bin assignment (PLAZA 5.0)

Remodeling factor (1):
MBI16_g31217_MAGBIO

Methyltransferase (2):
MBI03_g20877_MAGBIO, MBI14_g24730_MAGBIO

Regulatory cofactor (1):
MBI10_g32323_MAGBIO

Chromomethylase (2):
MBI13_g42370_MAGBIO, MBI13_g29649_MAGBIO

ASI1-AIPP1-EDM2 silencing regulator complex (4):
MBI16_g18328_MAGBIO, MBI16_g18329_MAGBIO, MBI19_g07875_MAGBIO, MBI19_g43183_MAGBIO

BRAT1-BRP1 anti-silencing regulator complex (1):
MBI11_g13788_MAGBIO

MapMan bin: Chromatin organisation > DNA methylation > RNA-independent DNA methylation
Identifier: 12.5.2
Parent bin: Chromatin organisation > DNA methylation
Child terms with annotated genes: Chromatin organisation > DNA methylation > RNA-independent DNA methylation > chromatin remodeling factor (DDM1) (1); Chromatin organisation > DNA methylation > RNA-independent DNA methylation > DNA methyltransferase (MET) (2); Chromatin organisation > DNA methylation > RNA-independent DNA methylation > regulatory cofactor (ORTH/VIM) (1); Chromatin organisation > DNA methylation > RNA-independent DNA methylation > DNA chromomethylase (CMT) (2); Chromatin organisation > DNA methylation > RNA-independent DNA methylation > ASI1-AIPP1-EDM2 chromatin silencing regulator complex (4); Chromatin organisation > DNA methylation > RNA-independent DNA methylation > BRAT1-BRP1 anti-silencing regulator complex (1)
